Organism: Phyllobacterium myrsinacearum. Proteins placed by automatic annotation (unreviewed entries).

Sub-pathway: sirohydrochlorin from precorrin-2
Step 1 of 1: precorrin-2 dehydrogenase (EC 1.3.1.76). Genes: C5750_16960 (A0A2S9JF44), cobA (C5750_11330, A0A2S9JIT1), FHW16_001398 (A0A839EJQ4), FHW16_003613 (A0A839EQV9)
  precorrin-2 + NAD(+) = sirohydrochlorin + NADH + 2 H(+) [RHEA:15613]

Not placed at a step:
Other members. Genes: cobA (C5750_02755, A0A2S9JZU5), FHW16_002274 (A0A839EI46)

Pathway: siroheme biosynthesis (porphyrin-containing compound metabolism) in Phyllobacterium myrsinacearum.
